EMBL GEMs Pelomonas puraquae CCUG 52769: Inorganic Ion Transport and Metabolism
Organism: Pelomonas puraquae CCUG 52769
44 reactions and 38 genes.
The model file names no subsystems; reactions are grouped by the subsystem or pathway that their identifiers have in BiGG, VMH, KEGG or MetaCyc, so a group may be only a fragment of its pathway.

- H+ [cytosol] + 2 Chloride [periplasm] -> 2 Chloride [cytosol] + H+ [periplasm]. Chloride transport out via proton antiport (2:1) (periplasm), no gene assigned.
- 4 Cu+ + 4 H+ + O2 -> 4 Cu2+ + 2 H2O in the periplasm. Cuprous Oxidase (Cu+1) (EC 1.16.3), encoded by WP_088481774.1 or WP_088486164.1 or WP_088486181.1.
- Cu2+ [periplasm] -> Cu2+ [cytosol]. Copper transport in via permease (no H+), encoded by WP_088483952.1.
- ATP [cytosol] + Cu2+ [cytosol] + H2O [cytosol] -> ADP [cytosol] + H+ [cytosol] + Phosphate [cytosol] + Cu2+ [periplasm]. Copper (Cu+2) ABC transporter (periplasm) (EC 3.6.3.4), encoded by WP_088484271.1.
- Reduced FMN + Isethionic acid + O2 -> FMN + Glycolaldehyde + H+ + H2O + Sulfite in the cytosol. FMNH2-dependent monooxygenase (EC 1.14.14.5), encoded by WP_088483839.1.
- Reduced FMN + Methanesulfonate + O2 -> Formaldehyde + FMN + H+ + H2O + Sulfite in the cytosol. FMNH2-dependent monooxygenase (methanesulfonate) (EC 1.14.14.5), encoded by WP_088483839.1.
- Ethanesulfonate + Reduced FMN + O2 -> Acetaldehyde + FMN + H+ + H2O + Sulfite in the cytosol. FMNH2-dependent monooxygenase (ethanesulfonate), encoded by WP_088483839.1.
- Butanesulfonate + Reduced FMN + O2 -> Butanal + FMN + H+ + H2O + Sulfite in the cytosol. FMNH2-dependent monooxygenase (butanesulfonate) (EC 1.14.14.5), encoded by WP_088483839.1.
- Reduced FMN + O2 + Sulfoacetate -> FMN + Glyoxylate + H+ + H2O + Sulfite in the cytosol. FMNH2-dependent monooxygenase (sulfoacetate), encoded by WP_088483839.1.
- ATP [cytosol] + H2O [cytosol] + Fe-enterobactin [periplasm] -> ADP [cytosol] + Fe-enterobactin [cytosol] + H+ [cytosol] + Phosphate [cytosol]. Fe-enterobactin transport via ABC system (periplasm) (EC 3.6.3.34), no gene assigned.
- 2 Fe-enterobactin + Reduced riboflavin -> 2 Enterochelin + 2 Fe2+ + 2 H+ + Riboflavin in the cytosol. Fe-enterobactin reduction (Fe(III)-unloading), no gene assigned.
- Fe2+ [cytosol] + H+ [periplasm] -> H+ [cytosol] + Fe2+ [periplasm]. Iron (Fe+2) transport out via proton antiport (periplasm), encoded by WP_088485934.1.
- ATP [cytosol] + H2O [cytosol] + Fe2+ [periplasm] -> ADP [cytosol] + Fe2+ [cytosol] + H+ [cytosol] + Phosphate [cytosol]. Iron (II) transport via ABC system (periplasm), encoded by WP_088484803.1.
- Fe2+ [periplasm] -> Fe2+ [cytosol]. Iron (+2) transport in via permease (no H+), encoded by WP_088483952.1.
- 4 Fe2+ + 4 H+ + O2 -> 4 Fe3+ + 2 H2O in the periplasm. Ferroxidase (EC 1.16.3.1), encoded by WP_088481774.1 or WP_088486164.1 or WP_088486181.1.
- ATP [cytosol] + H2O [cytosol] + Fe3+ [periplasm] -> ADP [cytosol] + Fe3+ [cytosol] + H+ [cytosol] + Phosphate [cytosol]. Iron (III) transport via ABC system (periplasm to cytoplasm) (EC 3.6.3.30), encoded by WP_088481231.1 and WP_088481239.1 and WP_088482377.1.
- Enterochelin [periplasm] + H+ [periplasm] -> H+ [cytosol] + Enterochelin [extracellular space]. Enterochelin transport (secretion periplasm), encoded by WP_088482426.1 or WP_088484805.1 or WP_088486049.1.
- Magnesium [periplasm] -> Magnesium [cytosol]. Magnesium (+2) transport in via diffusion, encoded by WP_088482730.1.
- ATP [cytosol] + H2O [cytosol] + Magnesium [periplasm] -> ADP [cytosol] + H+ [cytosol] + Magnesium [cytosol] + Phosphate [cytosol]. Magnesium (Mg+2) ABC transporter (ubtake, periplasm) (EC 3.6.3.2), encoded by WP_088483002.1 or WP_088486311.1.
- ATP [cytosol] + H2O [cytosol] + Molybdate [periplasm] -> ADP [cytosol] + H+ [cytosol] + Molybdate [cytosol] + Phosphate [cytosol]. Molybdate transport via ABC system (periplasm) (EC 3.6.3.29), encoded by WP_088483109.1 and WP_088483110.1 and WP_088483115.1 and WP_088483343.1.
- Sodium [cytosol] + H+ [periplasm] -> H+ [cytosol] + Sodium [periplasm]. Sodium transport out via proton antiport (cytoplasm to periplasm), encoded by WP_088484303.1 or WP_088484317.1 or WP_088486286.1.
- Ammonium [periplasm] <-> Ammonium [cytosol]. Ammonia reversible transport (periplasm), encoded by WP_088485161.1 (can also be spontaneous).
- O2 [periplasm] <-> O2 [cytosol]. O2 transport via diffusion (periplasm), spontaneous (no gene).
- H+ [periplasm] + Phosphate [periplasm] <-> H+ [cytosol] + Phosphate [cytosol]. Phosphate reversible transport via symport (periplasm), encoded by WP_088481344.1.
- ATP [cytosol] + H2O [cytosol] + Phosphate [periplasm] -> ADP [cytosol] + H+ [cytosol] + 2 Phosphate [cytosol]. Phosphate transport via ABC system (uptake, periplasm) (EC 3.6.3.27), encoded by WP_088481747.1 and WP_088481748.1 and WP_088481749.1 and WP_088482426.1.
- ATP [cytosol] + H2O [cytosol] + Salmochelin-S4-Fe-III [periplasm] -> ADP [cytosol] + H+ [cytosol] + Phosphate [cytosol] + Salmochelin-S4-Fe-III [cytosol]. Salmochelin S4 Fe III transport via ABC system periplasm, no gene assigned.
- Reduced riboflavin + 2 Salmochelin-S4-Fe-III -> 2 Fe2+ + 2 H+ + Riboflavin + 2 Salmochelin-S4 in the cytosol. Salmochelin S4 Fe III reduction Fe III unloading, no gene assigned.
- H+ [periplasm] + Salmochelin-S4 [periplasm] -> H+ [cytosol] + Salmochelin-S4 [extracellular space]. Salmochelin S4 transport secretion periplasm, no gene assigned.
- ATP [cytosol] + H2O [cytosol] + Sulfate [periplasm] -> ADP [cytosol] + H+ [cytosol] + Phosphate [cytosol] + Sulfate [cytosol]. Sulfate transport via ABC system (periplasm) (EC 3.6.3.25), encoded by WP_088483109.1 and WP_088483110.1 and WP_088483115.1 and WP_088483343.1.
- ATP [cytosol] + H2O [cytosol] + Thiosulfate [periplasm] -> ADP [cytosol] + H+ [cytosol] + Phosphate [cytosol] + Thiosulfate [cytosol]. Thiosulfate transport via ABC system (periplasm) (EC 3.6.3.25), encoded by WP_088483109.1 and WP_088483110.1 and WP_088483115.1 and WP_088483343.1.
- Cadmium [cytosol] + H+ [periplasm] -> H+ [cytosol] + Cadmium [periplasm]. Cadmium (Cd+2) transport out via proton antiport (periplasm), encoded by WP_088482642.1 or WP_088485934.1.
- Cadmium [periplasm] -> Cadmium [cytosol]. Cadmium (+2) transport in via permease (no H+), encoded by WP_088483952.1.
- ATP [cytosol] + Co2+ [cytosol] + H2O [cytosol] -> ADP [cytosol] + H+ [cytosol] + Phosphate [cytosol] + Co2+ [periplasm]. Cobalt (Co+2) ABC transporter (periplasm), encoded by WP_088485283.1.
- Co2+ [periplasm] -> Co2+ [cytosol]. Cobalt transport in via permease (no H+), encoded by WP_088482730.1 or WP_088483952.1.
- Co2+ [cytosol] + H+ [periplasm] -> H+ [cytosol] + Co2+ [periplasm]. Cobalt (Co+2) transport out via proton antiport (periplasm), encoded by WP_088482642.1 or WP_088485934.1.
- ATP [cytosol] + H2O [cytosol] + Potassium [periplasm] -> ADP [cytosol] + H+ [cytosol] + Potassium [cytosol] + Phosphate [cytosol]. Potassium ABC transporter (periplasm) (EC 3.6.3.12), encoded by WP_088481652.1 and WP_088481654.1 and WP_088481655.1.
- Potassium [cytosol] + H+ [periplasm] -> H+ [cytosol] + Potassium [periplasm]. Potassium transport out via proton antiport (periplasm), encoded by WP_088482002.1 or WP_088484231.1 or WP_088485188.1 or WP_088486286.1.
- H+ [periplasm] + Potassium [periplasm] -> H+ [cytosol] + Potassium [cytosol]. Potassium transport in via proton symport (periplasm), encoded by WP_088485164.1.
- Mn2+ [cytosol] + H+ [periplasm] -> H+ [cytosol] + Mn2+ [periplasm]. Manganese (Mn+2) transport out via proton antiport (periplasm), encoded by WP_088482642.1 or WP_088485934.1.
- Mn2+ [periplasm] -> Mn2+ [cytosol]. Manganese transport in via permease (no H+), encoded by WP_088483952.1.
- Nickel [cytosol] + H+ [periplasm] -> H+ [cytosol] + Nickel [periplasm]. Nickle (Ni+2) transport out via proton antiport (periplasm), encoded by WP_088482642.1 or WP_088485934.1.
- Nickel [periplasm] -> Nickel [cytosol]. Nickel (+2) transport in via permease (no H+), encoded by WP_088482730.1.
- Zinc [cytosol] + H+ [periplasm] -> H+ [cytosol] + Zinc [periplasm]. Zinc (Zn+2) transport out via proton antiport (periplasm), encoded by WP_088482642.1 or WP_088485934.1.
- Zinc [periplasm] -> Zinc [cytosol]. Zinc transport in via permease (no H+), encoded by WP_088483952.1.